Trdmt1
Organism: Mus musculus (translated from human by orthology)
Identifier: O55055
Protein name: tRNA (cytosine(38)-C(5))-methyltransferase

Regulation collected from pathway and interaction resources:
1. Signalling regulators without a cited paper, each acts on Trdmt1: Trim24 [PhosphoPoint]
2. Ar (Androgen receptor) regulates transcription of Trdmt1 [HTRIdb; PMID 20610535]
3. Foxp3 (Forkhead box protein P3) regulates transcription of Trdmt1 [HTRIdb; PMID 20554955]
4. Tp53 (Cellular tumor antigen p53) induces transcription of Trdmt1 [HTRI, HTRIdb, DoRothEA confidence D; PMID 16980608]
5. Binding partners, no direction known: Cops6 [HPRD, SPIKE; PMID 16169070]; Ddx24 [HPRD, SPIKE; PMID 16169070]; Eef1a1 [HPRD, SPIKE; PMID 16169070]; Setdb1 [HPRD, SPIKE; PMID 16169070]; Stx1a [HPRD, SPIKE; PMID 16169070]; Unc119 [HPRD, SPIKE; PMID 16169070]; Utp14a [HPRD, SPIKE; PMID 16169070]